Organism: Pirellula staleyi DSM 6068. Proteins placed by automatic annotation (unreviewed entries).

Sub-pathway: 7,8-dihydroneopterin triphosphate from GTP
Step 1 of 1: GTP cyclohydrolase I (EC 3.5.4.16). Genes: folE (Psta_2339, D2R3Q5)
  GTP + H2O = 7,8-dihydroneopterin 3'-triphosphate + formate + H(+) [RHEA:17473]

Pathway: 7,8-dihydroneopterin triphosphate biosynthesis (cofactor biosynthesis) in Pirellula staleyi DSM 6068.
